Organism: Physcomitrium patens
Source: MapMan bin assignment (PLAZA 5.0)

Group-II intron (1):
LOC112275960

Factor (1):
- LOC112287277 (RCC1 domain-containing protein RUG3, mitochondrial)

Factor (1):
LOC112283310

Factor (1):
LOC112279376

MapMan bin: RNA processing > organelle machinery > pre-mRNA splicing > mitochondrial RNA splicing
Identifier: 16.11.4.2
Parent bin: RNA processing > organelle machinery > pre-mRNA splicing
Child terms with annotated genes: RNA processing > organelle machinery > pre-mRNA splicing > mitochondrial RNA splicing > group-II intron splicing (1); RNA processing > organelle machinery > pre-mRNA splicing > mitochondrial RNA splicing > splicing factor (RUG3) (1); RNA processing > organelle machinery > pre-mRNA splicing > mitochondrial RNA splicing > splicing factor (ABO5) (1); RNA processing > organelle machinery > pre-mRNA splicing > mitochondrial RNA splicing > splicing factor (CFM9) (1)
